A KEGG organism pathway
Organism: Fusarium falciforme (Eukaryotes > Fungi > Ascomycetes > Sordariomycetes)
The steps and any description are KEGG's general ones. This genome's genes are matched to them by orthology.

Genes:
NCS54_00150600: Hypothetical protein [K10866; EC 3.6.-.-]
NCS54_01039200: Serine/threonine-protein kinase Tel1 [K04728; EC 2.7.11.1]
NCS54_00774500: Putative 26S proteasome complex subunit sem-1 [K10881]
NCS54_00126400: RECA-2 domain-containing protein [K10958]
NCS54_00708100: Replication protein
NCS54_00256400: Hypothetical protein [K10739]
NCS54_01001400: Hypothetical protein [K10740]
NCS54_00704400: Hypothetical protein [K10873]
NCS54_00508200: DNA repair protein rhp54 [K10875; EC 5.6.2.-]
NCS54_01137400: DNA polymerase [K02327; EC 2.7.7.7]
NCS54_00796700: DNA polymerase delta subunit 3 [K03504]
NCS54_00095900: Hypothetical protein [K10901; EC 5.6.2.4]
NCS54_01465700: ATP-dependent DNA helicase hus2/rqh1 [K10901; EC 5.6.2.4]
NCS54_01474800: ATP-dependent DNA helicase hus2/rqh1 [K10901; EC 5.6.2.4]
NCS54_00593300: DNA topoisomerase [K03165; EC 5.6.2.1]
NCS54_00072100: Hypothetical protein [K08991; EC 3.1.22.-]
NCS54_00013400: ERCC4 domain-containing protein [K10882; EC 3.1.22.-]

Name of this pathway: Homologous recombination - Fusarium falciforme
KEGG pathway ffc03440
Class: Genetic Information Processing > Replication and repair
